5-methoxycarbonylmethyl-2-thiouridine-tRNA biosynthesis in Ananas comosus

Class: tRNA modification. Proteins placed by automatic annotation (unreviewed entries).

Member: molybdopterin-synthase adenylyltransferase (EC 2.7.7.80); molybdopterin synthase sulfurtransferase (EC 2.8.1.11). Genes: LOC109726540 (A0A6P5GSU7)
  [molybdopterin-synthase sulfur-carrier protein]-C-terminal Gly-Gly + ATP + H(+) = [molybdopterin-synthase sulfur-carrier protein]-C-terminal Gly-Gly-AMP + diphosphate [RHEA:43616]
  [molybdopterin-synthase sulfur-carrier protein]-C-terminal Gly-Gly-AMP + S-sulfanyl-L-cysteinyl-[cysteine desulfurase] + AH2 = [molybdopterin-synthase sulfur-carrier protein]-C-terminal-Gly-aminoethanethioate + L-cysteinyl-[cysteine desulfurase] + A + AMP + 2 H(+) [RHEA:48612]
Member: tRNA carboxymethyluridine synthase (EC 2.3.1.311). Genes: LOC109726665 (A0A6P5GVT7)
  uridine(34) in tRNA + acetyl-CoA + S-adenosyl-L-methionine + H2O = 5-(carboxymethyl)uridine(34) in tRNA + 5'-deoxyadenosine + L-methionine + CoA + 2 H(+) [RHEA:61020]
Other members. Genes: LOC109724293 (A0A199UV15), LOC109724108 (A0A199VB32), LOC109707075 (A0A6P5EJN1), LOC109713376 (A0A6P5FBQ5), LOC109717639 (A0A6P5FS23), LOC109719248 (A0A6P5G6K9), LOC109724567 (A0A6P5GT04)
